Tyrosine metabolism in Blautia luti ERR1022337
Subsystem of AGORA2 Blautia luti ERR1022337, a genome-scale metabolic model of Blautia luti ERR1022337, version 2.01. It holds 3 reactions and 5 genes.

1. prephenate dehydrogenase (PPND), EC 1.3.1.12
   NAD+ + Prephenate → 3-(4-hydroxyphenyl)pyruvate + CO2 + NADH  (cytosol)
   Genes: ERR1022337.contigs.RAST.CDS.1847

2. Tyrosine Transaminase (TYRTA), EC 2.6.1.1, 2.6.1.5, 2.6.1.57, 2.6.1.9
   2-Oxoglutarate + L-tyrosine ⇌ 3-(4-hydroxyphenyl)pyruvate + L-glutamate  (cytosol)
   Genes: (ERR1022337.contigs.RAST.CDS.2353 or ERR1022337.contigs.RAST.CDS.1969 or ERR1022337.contigs.RAST.CDS.1004) or ERR1022337.contigs.RAST.CDS.1004 or (ERR1022337.contigs.RAST.CDS.2705 and unknown gene)

3. PrephenateNADP+ oxidoreductase(decarboxylating) (PPND2), EC 1.3.1.13
   NADP+ + Prephenate → 3-(4-hydroxyphenyl)pyruvate + CO2 + NADPH  (cytosol)
   Genes: ERR1022337.contigs.RAST.CDS.1847